Organism: Virgibacillus indicus. Proteins placed by automatic annotation (unreviewed entries).

Sub-pathway: L-serine from 3-phospho-D-glycerate
Step 1 of 3: phosphoglycerate dehydrogenase (EC 1.1.1.95); 2-oxoglutarate reductase (EC 1.1.1.399). Genes: CIL03_18400 (A0A265N739)
  (2R)-3-phosphoglycerate + NAD(+) = 3-phosphooxypyruvate + NADH + H(+) [RHEA:12641]
  (R)-2-hydroxyglutarate + NAD(+) = 2-oxoglutarate + NADH + H(+) [RHEA:49612]

Pathway: L-serine biosynthesis (amino-acid biosynthesis) in Virgibacillus indicus.
